L-histidine degradation into L-glutamate in Liquorilactobacillus nagelii

Class: Amino-acid degradation. Proteins placed by automatic annotation (unreviewed entries).

Sub-pathway: N-formimidoyl-L-glutamate from L-histidine
Step 2 of 3: urocanate hydratase (EC 4.2.1.49). Genes: BSQ50_09055 (A0A3S6QY05)
  4-imidazolone-5-propanoate = trans-urocanate + H2O [RHEA:13101]
Step 3 of 3: imidazolonepropionase (EC 3.5.2.7). Genes: hutI (BSQ50_09050, A0A3S6QXC3)
  4-imidazolone-5-propanoate + H2O = N-formimidoyl-L-glutamate [RHEA:23660]
